Organism: Ananas comosus
Source: PineappleCyc enzyme list, placed on PMN pathways by enzyme name (computationally predicted pathway/genome database)

Steps:
1. D-ribulose 5-phosphate => aldehydo-D-arabinose 5-phosphate (EC 5.3.1.13)
   enzyme: D-arabinose 5-phosphate isomerase, encoded by Aco011483
2. aldehydo-D-arabinose 5-phosphate <=> D-arabinofuranose 5-phosphate (spontaneous)
3. D-arabinofuranose 5-phosphate + H2O + phosphoenolpyruvate => 3-deoxy-D-manno-octulosonate 8-phosphate + phosphate (EC 2.5.1.55)
   enzyme: 3-deoxy-D-manno-octulosonate 8-phosphate synthase, encoded by Aco003420
4. 3-deoxy-D-manno-octulosonate 8-phosphate + H2O => 3-deoxy-α-D-manno-2-octulosonate + phosphate (EC 3.1.3.45)
   no enzyme is linked to this step in the database
5. 3-deoxy-α-D-manno-2-octulosonate + CTP => CMP-3-deoxy-β-D-manno-octulosonate + diphosphate (EC 2.7.7.38)
   enzyme: 3-deoxy-manno-octulosonate cytidylyltransferase, encoded by Aco021370

Genes (3): Aco011483, Aco003420, Aco021370

The pathway described above is: CMP-3-deoxy-D-manno-octulosonate biosynthesis

Identifier: PWY-1269
Synonyms: CMP-Kdo biosynthesis I
Pathway class: CMP-3-deoxy-D-manno-octulosonate Biosynthesis
Linked pathways: CMP-3-deoxy-β-D-manno-octulosonate -> Kdo transfer to lipid IVA I
Evidence in the reference record: experimental

Summary (from the reference record of this pathway):
This pathway is almost identical to CMP-KDO biosynthesis II (from D-arabinose 5-phosphate), were it not for the first step (D-arabinose 5-phosphate ← D-ribulose 5-phosphate) which has not been shown to exist in plants yet. The existence of a potential arabinose 5-phosphate isomerase has however been postulated, and a gene sharing sequence homology with the E. coli gene (kdsD) encoding this enzyme has been brought forward [PMID 15070398].
